Protoporphyrin-IX biosynthesis in Sylvietta virens

Class: Porphyrin-containing compound metabolism. Proteins placed by automatic annotation (unreviewed entries).

Sub-pathway: 5-aminolevulinate from glycine
Step 1 of 1: 5-aminolevulinate synthase (EC 2.3.1.37). Genes: Alas1 (SYLVIR_R08390, A0A7L0KRW9)
  succinyl-CoA + glycine + H(+) = 5-aminolevulinate + CO2 + CoA [RHEA:12921]

Sub-pathway: coproporphyrinogen-III from 5-aminolevulinate
Step 1 of 4: porphobilinogen synthase (EC 4.2.1.24). Genes: Alad (SYLVIR_R07740, A0A7L0LAH6)
  2 5-aminolevulinate = porphobilinogen + 2 H2O + H(+) [RHEA:24064]
Step 3 of 4: uroporphyrinogen-III synthase (EC 4.2.1.75). Genes: Uros (SYLVIR_R11343, A0A7L0LEK3)
  hydroxymethylbilane = uroporphyrinogen III + H2O [RHEA:18965]
Step 4 of 4: uroporphyrinogen decarboxylase (EC 4.1.1.37). Genes: Urod (SYLVIR_R10782, A0A7L0KX00)
  uroporphyrinogen III + 4 H(+) = coproporphyrinogen III + 4 CO2 [RHEA:19865]
  uroporphyrinogen I + 4 H(+) = coproporphyrinogen I + 4 CO2 [RHEA:31239]

Not placed at a step:
Other members. Genes: Hmbs (SYLVIR_R13515, A0A7L0L506)
